Protein lipoylation via exogenous pathway in Schistosoma japonicum

Class: Protein modification. Proteins placed by automatic annotation (unreviewed entries).

Other members. Genes: EWB00_008652 (A0A4Z2CP24)
